Pathway: Porphyrin metabolism - Phnomibacter ginsenosidimutans
KEGG pathway fls00860
Organism: Phnomibacter ginsenosidimutans (Prokaryotes > Bacteria > Bacteroidota > Phnomibacter)
Derived from the reference map by orthology, which does not show that the pathway is active here.
Only part of this genome's gene assignments is listed here.
Class: Metabolism > Metabolism of cofactors and vitamins

Porphyrins are a group of chemical compounds with the backbone ring structure consisting of four linked pyrrole units. Metal complexes of porphyrins, as well as those of corrinoids with the one-carbon shorter ring structure, play important biological roles. They include iron-containing heme, magnesium-containing chlorophyll, nickel-containing coenzyme F430 and cobalt-containing cobamide (such as vitamin B12 coenzyme) as shown in this map.

## Heme biosynthesis, plants and bacteria, glutamate => heme (module M00121, partly present)
Step 1: L-Glutamate => L-Glutamyl-tRNA(Glu). tRNA(Glu) + L-Glutamate + ATP <=> L-Glutamyl-tRNA(Glu) + Diphosphate + AMP (R05578, EC 6.1.1.17). Catalysed by glutamyl-tRNA synthetase: GLV81_05430.
Step 2: L-Glutamyl-tRNA(Glu) => (S)-4-Amino-5-oxopentanoate. L-Glutamyl-tRNA(Glu) + NADPH + H+ <=> (S)-4-Amino-5-oxopentanoate + tRNA(Glu) + NADP+ (R04109, EC 1.2.1.70). Catalysed by glutamyl-tRNA reductase: hemA (GLV81_15665).
Step 3: (S)-4-Amino-5-oxopentanoate => 5-Aminolevulinate. 5-Aminolevulinate <=> (S)-4-Amino-5-oxopentanoate (R02272, EC 5.4.3.8). Catalysed by glutamate-1-semialdehyde 2,1-aminomutase: hemL (GLV81_15635).
Step 4: 5-Aminolevulinate => Porphobilinogen. 2 5-Aminolevulinate <=> Porphobilinogen + 2 H2O (R00036, EC 4.2.1.24). Catalysed by porphobilinogen synthase: hemB (GLV81_15640).
Step 5: Porphobilinogen => Hydroxymethylbilane. Reaction R00084.
Step 6: Hydroxymethylbilane => Uroporphyrinogen III. Hydroxymethylbilane <=> Uroporphyrinogen III + H2O (R03165, EC 4.2.1.75). Catalysed by uroporphyrinogen-III synthase: GLV81_02185, GLV81_15655.
Step 7: Uroporphyrinogen III => Coproporphyrinogen III. Reaction R03197.
Step 8: Coproporphyrinogen III => Protoporphyrinogen IX. Coproporphyrinogen III + Oxygen <=> Protoporphyrinogen IX + 2 CO2 + 2 H2O (R03220, EC 1.3.3.3). Catalysed by coproporphyrinogen III oxidase: hemF (GLV81_15645).
Step 9: Protoporphyrinogen IX => Protoporphyrin. Reaction R03222 or R09489 or R12605.
Step 10: Protoporphyrin => Heme. Protoporphyrin + Fe2+ <=> Heme + 2 H+ (R00310, EC 4.98.1.1). Catalysed by protoporphyrin/coproporphyrin ferrochelatase: GLV81_15670.

## Siroheme biosynthesis, glutamyl-tRNA => siroheme (module M00846, partly present)
Step 1: L-Glutamyl-tRNA(Glu) => (S)-4-Amino-5-oxopentanoate. Reaction R04109 (hemA), as in step 2 of module M00121.
Step 2: (S)-4-Amino-5-oxopentanoate => 5-Aminolevulinate. Reaction R02272 (hemL), as in step 3 of module M00121.
Step 3: 5-Aminolevulinate => Porphobilinogen. Reaction R00036 (hemB), as in step 4 of module M00121.
Step 4: Porphobilinogen => Hydroxymethylbilane. Reaction R00084.
Step 5: Hydroxymethylbilane => Uroporphyrinogen III. Reaction R03165 (GLV81_02185, GLV81_15655), as in step 6 of module M00121.
Step 6: Uroporphyrinogen III => Precorrin 2. 2 S-Adenosyl-L-methionine + Uroporphyrinogen III <=> 2 S-Adenosyl-L-homocysteine + Precorrin 2 (R03194, EC 2.1.1.107). Catalysed by uroporphyrin-III C-methyltransferase / precorrin-2 dehydrogenase / sirohydrochlorin ferrochelatase: cobA (GLV81_03460).
Step 7: Precorrin 2 => Sirohydrochlorin. Precorrin 2 + NAD+ <=> Sirohydrochlorin + NADH + H+ (R03947, EC 1.3.1.76). Catalysed by uroporphyrin-III C-methyltransferase / precorrin-2 dehydrogenase / sirohydrochlorin ferrochelatase: cobA.
Step 8: Sirohydrochlorin => Siroheme. Siroheme + 2 H+ <=> Fe2+ + Sirohydrochlorin (R02864, EC 4.99.1.4). Catalysed by uroporphyrin-III C-methyltransferase / precorrin-2 dehydrogenase / sirohydrochlorin ferrochelatase: cobA.

## Further reactions
  Cob(II)yrinate a,c diamide => Adenosyl cobyrinate a,c diamide. 2 ATP + 2 Cob(II)yrinate a,c diamide + [Reduced NADPH---hemoprotein reductase] <=> 2 Triphosphate + 2 Adenosyl cobyrinate a,c diamide + [Oxidized NADPH---hemoprotein reductase] (R12184, EC 2.5.1.17). Catalysed by cob(I)alamin adenosyltransferase: GLV81_03995.
  Coproporphyrin III => Fe-coproporphyrin III. Fe-coproporphyrin III + 2 H+ <=> Coproporphyrin III + Fe2+ (R11329, EC 4.99.1.9). Catalysed by protoporphyrin/coproporphyrin ferrochelatase: GLV81_15670.
  Cob(I)yrinate a,c diamide => Adenosyl cobyrinate a,c diamide. Cob(I)yrinate a,c diamide + ATP <=> Adenosyl cobyrinate a,c diamide + Triphosphate (R05220, EC 2.5.1.17). Catalysed by cob(I)alamin adenosyltransferase: GLV81_03995.
  Heme => Heme O. Heme + H2O + trans,trans-Farnesyl diphosphate <=> Heme O + Diphosphate (R07411, EC 2.5.1.141). Catalysed by heme o synthase: cyoE (GLV81_16050).
  Heme O => Heme A. Heme O + H2O + 2 Acceptor <=> Heme A + 2 Reduced acceptor (R07412, EC 1.17.99.9). Catalysed by heme a synthase: GLV81_18035.
  Cob(I)alamin => Cobamide coenzyme. ATP + Cob(I)alamin <=> Triphosphate + Cobamide coenzyme (R01492, EC 2.5.1.17). Catalysed by cob(I)alamin adenosyltransferase: GLV81_03995.
  Cobinamide => Adenosyl cobinamide. ATP + Cobinamide <=> Triphosphate + Adenosyl cobinamide (R07268, EC 2.5.1.17). Catalysed by cob(I)alamin adenosyltransferase: GLV81_03995.
